MapMan bin: Protein modification > phosphorylation > TKL protein kinase superfamily > G-Lectin protein kinase families > protein kinase (SD-1)
Species: Solanum lycopersicum
Database: MapMan bin assignment (PLAZA 5.0)
Identifier: 18.4.1.24.1
Parent bin: Protein modification > phosphorylation > TKL protein kinase superfamily > G-Lectin protein kinase families

Genes assigned to this bin (39):
- LOC101243729 (G-type lectin S-receptor-like serine/threonine-protein kinase B120)
- LOC101243862 (G-type lectin S-receptor-like serine/threonine-protein kinase At4g03230)
- LOC101244232 (G-type lectin S-receptor-like serine/threonine-protein kinase At4g27290)
- LOC101244394 (G-type lectin S-receptor-like serine/threonine-protein kinase At4g27290)
- LOC101244686 (G-type lectin S-receptor-like serine/threonine-protein kinase At4g27290)
- LOC101244973 (G-type lectin S-receptor-like serine/threonine-protein kinase At4g27290)
- LOC101245411 (G-type lectin S-receptor-like serine/threonine-protein kinase At4g27290)
- LOC101246129 (G-type lectin S-receptor-like serine/threonine-protein kinase At1g11330)
- LOC101248670 (G-type lectin S-receptor-like serine/threonine-protein kinase At4g27290)
- LOC101251977 (G-type lectin S-receptor-like serine/threonine-protein kinase At4g27290)
- LOC101258749 (G-type lectin S-receptor-like serine/threonine-protein kinase At4g27290)
- LOC101263283 (G-type lectin S-receptor-like serine/threonine-protein kinase At4g27290)
- LOC101263787 (receptor-like serine/threonine-protein kinase SD1-8)
- LOC101264400 (G-type lectin S-receptor-like serine/threonine-protein kinase At1g11330)
- LOC101265746 (G-type lectin S-receptor-like serine/threonine-protein kinase At1g11300)
- LOC101268703 (G-type lectin S-receptor-like serine/threonine-protein kinase At4g03230)
- LOC104644323 (G-type lectin S-receptor-like serine/threonine-protein kinase At4g27290)
- LOC104647166 (G-type lectin S-receptor-like serine/threonine-protein kinase At4g27290)
- LOC104647168 (G-type lectin S-receptor-like serine/threonine-protein kinase At4g27290)
- LOC104648558 (G-type lectin S-receptor-like serine/threonine-protein kinase At4g27290)
- LOC104649510 (G-type lectin S-receptor-like serine/threonine-protein kinase B120)
- LOC109120785 (G-type lectin S-receptor-like serine/threonine-protein kinase At4g27290)
- LOC109120786 (G-type lectin S-receptor-like serine/threonine-protein kinase At4g27290)
- LOC109121373 (G-type lectin S-receptor-like serine/threonine-protein kinase At4g27290)
- LOC138337131 (G-type lectin S-receptor-like serine/threonine-protein kinase At4g03230)
- LOC138341819 (G-type lectin S-receptor-like serine/threonine-protein kinase At1g11330)
- Solyc02g079550.3
- Solyc02g079570.4
- Solyc02g079710.4
- Solyc03g006720.1
- Solyc03g006730.3
- Solyc03g006770.4
- Solyc04g008400.1
- Solyc04g077340.3
- Solyc07g053130.4
- Solyc07g063700.2
- Solyc07g063730.3
- Solyc07g063780.2
- Solyc08g076050.4
